Pathway: Fatty acid degradation - Emys orbicularis (European pond turtle)
KEGG pathway eob00071
Organism: Emys orbicularis (European pond turtle) (Eukaryotes > Animals > Reptiles > Testudines)
Genes are placed on KEGG's reference pathway by orthology. The organism may not use every step.
Only part of this genome's gene assignments is listed here.
Class: Metabolism > Lipid metabolism

beta-Oxidation (module M00087, complete in this genome)
1) Palmitoyl-CoA => trans-Hexadec-2-enoyl-CoA. Palmitoyl-CoA + FAD <=> trans-Hexadec-2-enoyl-CoA + FADH2 (R01279, EC 1.3.3.6, 1.3.8.7, 1.3.8.8, 1.3.8.9). Catalysed by acyl-CoA oxidase: ACOX3 (135879171), ACOX1 (135887870); acyl-CoA dehydrogenase: ACADM (135882403); long-chain-acyl-CoA dehydrogenase: ACADL (135885693); very long chain acyl-CoA dehydrogenase: ACADVL (135883645).
2) trans-Hexadec-2-enoyl-CoA <=> (S)-3-Hydroxyhexadecanoyl-CoA. (S)-3-Hydroxyhexadecanoyl-CoA <=> trans-Hexadec-2-enoyl-CoA + H2O (R04738, EC 4.2.1.17). Catalysed by enoyl-CoA hydratase: ECHS1 (135881186); enoyl-CoA hydratase / 3-hydroxyacyl-CoA dehydrogenase / 3,2-trans-enoyl-CoA isomerase: EHHADH (135883944); enoyl-CoA hydratase / long-chain 3-hydroxyacyl-CoA dehydrogenase: HADHA (135875690).
3) (S)-3-Hydroxyhexadecanoyl-CoA <=> 3-Oxopalmitoyl-CoA. (S)-3-Hydroxyhexadecanoyl-CoA + NAD+ <=> 3-Oxopalmitoyl-CoA + NADH + H+ (R04737, EC 1.1.1.211, 1.1.1.35). Catalysed by 3-hydroxyacyl-CoA dehydrogenase: HADH (135879191); enoyl-CoA hydratase / 3-hydroxyacyl-CoA dehydrogenase / 3,2-trans-enoyl-CoA isomerase: EHHADH; enoyl-CoA hydratase / long-chain 3-hydroxyacyl-CoA dehydrogenase: HADHA.
4) 3-Oxopalmitoyl-CoA <=> Tetradecanoyl-CoA + Acetyl-CoA. Tetradecanoyl-CoA + Acetyl-CoA <=> CoA + 3-Oxopalmitoyl-CoA (R03991, EC 2.3.1.16). Catalysed by acetyl-CoA acyltransferase 2: ACAA2 (135880136); acetyl-CoA acyltransferase: HADHB (135875714); acetyl-CoA acyltransferase 1: ACAA1 (135874126).
5) Tetradecanoyl-CoA => trans-Tetradec-2-enoyl-CoA. Tetradecanoyl-CoA + FAD <=> trans-Tetradec-2-enoyl-CoA + FADH2 (R03990, EC 1.3.3.6, 1.3.8.7, 1.3.8.8, 1.3.8.9). Catalysed by acyl-CoA oxidase: ACOX3, ACOX1; acyl-CoA dehydrogenase: ACADM; long-chain-acyl-CoA dehydrogenase: ACADL; very long chain acyl-CoA dehydrogenase: ACADVL.
6) trans-Tetradec-2-enoyl-CoA <=> (S)-3-Hydroxytetradecanoyl-CoA. (S)-3-Hydroxytetradecanoyl-CoA <=> trans-Tetradec-2-enoyl-CoA + H2O (R04740, EC 4.2.1.17). Catalysed by enoyl-CoA hydratase: ECHS1; enoyl-CoA hydratase / 3-hydroxyacyl-CoA dehydrogenase / 3,2-trans-enoyl-CoA isomerase: EHHADH; enoyl-CoA hydratase / long-chain 3-hydroxyacyl-CoA dehydrogenase: HADHA.
7) (S)-3-Hydroxytetradecanoyl-CoA <=> 3-Oxotetradecanoyl-CoA. (S)-3-Hydroxytetradecanoyl-CoA + NAD+ <=> 3-Oxotetradecanoyl-CoA + NADH (R04739, EC 1.1.1.211, 1.1.1.35). Catalysed by 3-hydroxyacyl-CoA dehydrogenase: HADH; enoyl-CoA hydratase / 3-hydroxyacyl-CoA dehydrogenase / 3,2-trans-enoyl-CoA isomerase: EHHADH; enoyl-CoA hydratase / long-chain 3-hydroxyacyl-CoA dehydrogenase: HADHA.
8) 3-Oxotetradecanoyl-CoA <=> Lauroyl-CoA + Acetyl-CoA. Lauroyl-CoA + Acetyl-CoA <=> CoA + 3-Oxotetradecanoyl-CoA (R03858, EC 2.3.1.16). Catalysed by acetyl-CoA acyltransferase 2: ACAA2; acetyl-CoA acyltransferase: HADHB; acetyl-CoA acyltransferase 1: ACAA1.
9) Lauroyl-CoA => 2-trans-Dodecenoyl-CoA. Lauroyl-CoA + FAD <=> 2-trans-Dodecenoyl-CoA + FADH2 (R03857, EC 1.3.3.6, 1.3.8.7, 1.3.8.8). Catalysed by acyl-CoA oxidase: ACOX3, ACOX1; acyl-CoA dehydrogenase: ACADM; long-chain-acyl-CoA dehydrogenase: ACADL.
10) 2-trans-Dodecenoyl-CoA <=> (S)-3-Hydroxydodecanoyl-CoA. (S)-3-Hydroxydodecanoyl-CoA <=> 2-trans-Dodecenoyl-CoA + H2O (R04170, EC 4.2.1.17). Catalysed by enoyl-CoA hydratase: ECHS1; enoyl-CoA hydratase / 3-hydroxyacyl-CoA dehydrogenase / 3,2-trans-enoyl-CoA isomerase: EHHADH; enoyl-CoA hydratase / long-chain 3-hydroxyacyl-CoA dehydrogenase: HADHA.
11) (S)-3-Hydroxydodecanoyl-CoA <=> 3-Oxododecanoyl-CoA. (S)-3-Hydroxydodecanoyl-CoA + NAD+ <=> 3-Oxododecanoyl-CoA + NADH + H+ (R04741, EC 1.1.1.211, 1.1.1.35). Catalysed by 3-hydroxyacyl-CoA dehydrogenase: HADH; enoyl-CoA hydratase / 3-hydroxyacyl-CoA dehydrogenase / 3,2-trans-enoyl-CoA isomerase: EHHADH; enoyl-CoA hydratase / long-chain 3-hydroxyacyl-CoA dehydrogenase: HADHA.
12) 3-Oxododecanoyl-CoA <=> Decanoyl-CoA + Acetyl-CoA. Decanoyl-CoA + Acetyl-CoA <=> CoA + 3-Oxododecanoyl-CoA (R04742, EC 2.3.1.16). Catalysed by acetyl-CoA acyltransferase 2: ACAA2; acetyl-CoA acyltransferase: HADHB; acetyl-CoA acyltransferase 1: ACAA1.
13) Decanoyl-CoA => trans-Dec-2-enoyl-CoA. Decanoyl-CoA + FAD <=> trans-Dec-2-enoyl-CoA + FADH2 (R04754, EC 1.3.3.6, 1.3.8.7, 1.3.8.8). Catalysed by acyl-CoA oxidase: ACOX3, ACOX1; acyl-CoA dehydrogenase: ACADM; long-chain-acyl-CoA dehydrogenase: ACADL.
14) trans-Dec-2-enoyl-CoA <=> (S)-Hydroxydecanoyl-CoA. (S)-Hydroxydecanoyl-CoA <=> trans-Dec-2-enoyl-CoA + H2O (R04744, EC 4.2.1.17). Catalysed by enoyl-CoA hydratase: ECHS1; enoyl-CoA hydratase / 3-hydroxyacyl-CoA dehydrogenase / 3,2-trans-enoyl-CoA isomerase: EHHADH; enoyl-CoA hydratase / long-chain 3-hydroxyacyl-CoA dehydrogenase: HADHA.
15) (S)-Hydroxydecanoyl-CoA <=> 3-Oxodecanoyl-CoA. (S)-Hydroxydecanoyl-CoA + NAD+ <=> 3-Oxodecanoyl-CoA + NADH + H+ (R04743, EC 1.1.1.211, 1.1.1.35). Catalysed by 3-hydroxyacyl-CoA dehydrogenase: HADH; enoyl-CoA hydratase / 3-hydroxyacyl-CoA dehydrogenase / 3,2-trans-enoyl-CoA isomerase: EHHADH; enoyl-CoA hydratase / long-chain 3-hydroxyacyl-CoA dehydrogenase: HADHA.
16) 3-Oxodecanoyl-CoA <=> Octanoyl-CoA + Acetyl-CoA. Octanoyl-CoA + Acetyl-CoA <=> CoA + 3-Oxodecanoyl-CoA (R03778, EC 2.3.1.16). Catalysed by acetyl-CoA acyltransferase 2: ACAA2; acetyl-CoA acyltransferase: HADHB; acetyl-CoA acyltransferase 1: ACAA1.
17) Octanoyl-CoA => trans-Oct-2-enoyl-CoA. Octanoyl-CoA + FAD <=> trans-Oct-2-enoyl-CoA + FADH2 (R03777, EC 1.3.3.6, 1.3.8.7, 1.3.8.8). Catalysed by acyl-CoA oxidase: ACOX3, ACOX1; acyl-CoA dehydrogenase: ACADM; long-chain-acyl-CoA dehydrogenase: ACADL.
18) trans-Oct-2-enoyl-CoA <=> (S)-3-Hydroxyoctanoyl-CoA. (S)-3-Hydroxyoctanoyl-CoA <=> trans-Oct-2-enoyl-CoA + H2O (R04746, EC 4.2.1.17). Catalysed by enoyl-CoA hydratase: ECHS1; enoyl-CoA hydratase / 3-hydroxyacyl-CoA dehydrogenase / 3,2-trans-enoyl-CoA isomerase: EHHADH; enoyl-CoA hydratase / long-chain 3-hydroxyacyl-CoA dehydrogenase: HADHA.
19) (S)-3-Hydroxyoctanoyl-CoA <=> 3-Oxooctanoyl-CoA. (S)-3-Hydroxyoctanoyl-CoA + NAD+ <=> 3-Oxooctanoyl-CoA + NADH + H+ (R04745, EC 1.1.1.211, 1.1.1.35). Catalysed by 3-hydroxyacyl-CoA dehydrogenase: HADH; enoyl-CoA hydratase / 3-hydroxyacyl-CoA dehydrogenase / 3,2-trans-enoyl-CoA isomerase: EHHADH; enoyl-CoA hydratase / long-chain 3-hydroxyacyl-CoA dehydrogenase: HADHA.
20) 3-Oxooctanoyl-CoA <=> Hexanoyl-CoA + Acetyl-CoA. Hexanoyl-CoA + Acetyl-CoA <=> CoA + 3-Oxooctanoyl-CoA (R04747, EC 2.3.1.16). Catalysed by acetyl-CoA acyltransferase 2: ACAA2; acetyl-CoA acyltransferase: HADHB; acetyl-CoA acyltransferase 1: ACAA1.
21) Hexanoyl-CoA => trans-Hex-2-enoyl-CoA. Hexanoyl-CoA + FAD <=> trans-Hex-2-enoyl-CoA + FADH2 (R04751, EC 1.3.3.6, 1.3.8.1, 1.3.8.5, 1.3.8.7, 1.3.8.8). Catalysed by acyl-CoA oxidase: ACOX3, ACOX1; butyryl-CoA dehydrogenase: ACADS (135890367); acyl-CoA dehydrogenase: ACADM; long-chain-acyl-CoA dehydrogenase: ACADL; short-chain 2-methylacyl-CoA dehydrogenase: ACADSB (135881189).
22) trans-Hex-2-enoyl-CoA <=> (S)-Hydroxyhexanoyl-CoA. (S)-Hydroxyhexanoyl-CoA <=> trans-Hex-2-enoyl-CoA + H2O (R04749, EC 4.2.1.17). Catalysed by enoyl-CoA hydratase: ECHS1; enoyl-CoA hydratase / 3-hydroxyacyl-CoA dehydrogenase / 3,2-trans-enoyl-CoA isomerase: EHHADH; enoyl-CoA hydratase / long-chain 3-hydroxyacyl-CoA dehydrogenase: HADHA.
23) (S)-Hydroxyhexanoyl-CoA <=> 3-Oxohexanoyl-CoA. (S)-Hydroxyhexanoyl-CoA + NAD+ <=> 3-Oxohexanoyl-CoA + NADH + H+ (R04748, EC 1.1.1.211, 1.1.1.35). Catalysed by 3-hydroxyacyl-CoA dehydrogenase: HADH; enoyl-CoA hydratase / 3-hydroxyacyl-CoA dehydrogenase / 3,2-trans-enoyl-CoA isomerase: EHHADH; enoyl-CoA hydratase / long-chain 3-hydroxyacyl-CoA dehydrogenase: HADHA.
24) 3-Oxohexanoyl-CoA <=> Butanoyl-CoA + Acetyl-CoA. Acetyl-CoA + Butanoyl-CoA <=> CoA + 3-Oxohexanoyl-CoA (R01177, EC 2.3.1.16, 2.3.1.9). Catalysed by acetyl-CoA C-acetyltransferase: ACAT2 (135876064), ACAT1 (135881929); acetyl-CoA acyltransferase 2: ACAA2; acetyl-CoA acyltransferase: HADHB; acetyl-CoA acyltransferase 1: ACAA1.
25) Butanoyl-CoA => Crotonoyl-CoA. Butanoyl-CoA + FAD <=> FADH2 + Crotonoyl-CoA (R01175, EC 1.3.3.6, 1.3.8.1, 1.3.8.7). Catalysed by acyl-CoA oxidase: ACOX3, ACOX1; butyryl-CoA dehydrogenase: ACADS; acyl-CoA dehydrogenase: ACADM; short-chain 2-methylacyl-CoA dehydrogenase: ACADSB.
26) Crotonoyl-CoA <=> (S)-3-Hydroxybutanoyl-CoA. (S)-3-Hydroxybutanoyl-CoA <=> Crotonoyl-CoA + H2O (R03026, EC 4.2.1.17). Catalysed by enoyl-CoA hydratase: ECHS1; enoyl-CoA hydratase / 3-hydroxyacyl-CoA dehydrogenase / 3,2-trans-enoyl-CoA isomerase: EHHADH; enoyl-CoA hydratase / long-chain 3-hydroxyacyl-CoA dehydrogenase: HADHA.
27) (S)-3-Hydroxybutanoyl-CoA <=> Acetoacetyl-CoA. (S)-3-Hydroxybutanoyl-CoA + NAD+ <=> Acetoacetyl-CoA + NADH + H+ (R01975, EC 1.1.1.35). Catalysed by 3-hydroxyacyl-CoA dehydrogenase: HADH; enoyl-CoA hydratase / 3-hydroxyacyl-CoA dehydrogenase / 3,2-trans-enoyl-CoA isomerase: EHHADH.
28) Acetoacetyl-CoA <=> Acetyl-CoA. 2 Acetyl-CoA <=> CoA + Acetoacetyl-CoA (R00238, EC 2.3.1.16, 2.3.1.9). Catalysed by acetyl-CoA C-acetyltransferase: ACAT2, ACAT1; acetyl-CoA acyltransferase 2: ACAA2; acetyl-CoA acyltransferase: HADHB; acetyl-CoA acyltransferase 1: ACAA1.

Further reactions
* Hexadecanoic acid <=> Palmitoyl-CoA. ATP + Hexadecanoic acid + CoA <=> AMP + Palmitoyl-CoA + Diphosphate (R01280, EC 6.2.1.3). Catalysed by long-chain-fatty-acid---CoA ligase: ACSL1 (135879369), ACSL5 (135880774), ACSL6 (135883153), ACSL4 (135883651), ACSL3 (135884074).
* L-Palmitoylcarnitine => Palmitoyl-CoA. Palmitoyl-CoA + L-Carnitine <=> CoA + L-Palmitoylcarnitine (R01923, EC 2.3.1.21). Catalysed by carnitine O-palmitoyltransferase 1, liver isoform: CPT1A (135878709); carnitine O-palmitoyltransferase 2: CPT2 (135882829); carnitine O-palmitoyltransferase 1, muscle isoform: CPT1B (135876189).
* Glutaryl-CoA => Crotonoyl-CoA. Glutaryl-CoA + FAD <=> FADH2 + Crotonoyl-CoA + CO2 (R02487, EC 1.3.8.6). Catalysed by glutaryl-CoA dehydrogenase: GCDH (135891670).
* cis,cis-3,6-Dodecadienoyl-CoA <=> trans,cis-Lauro-2,6-dienoyl-CoA (R04756, EC 5.3.3.8). Catalysed by enoyl-CoA hydratase / 3-hydroxyacyl-CoA dehydrogenase / 3,2-trans-enoyl-CoA isomerase: EHHADH.
* Primary alcohol <=> Aldehyde. Primary alcohol + NAD+ <=> Aldehyde + NADH + H+ (R00623, EC 1.1.1.1). Catalysed by S-(hydroxymethyl)glutathione dehydrogenase / alcohol dehydrogenase: 135879754; alcohol dehydrogenase 4: 135878936.
* Aldehyde <=> Fatty acid. Aldehyde + NAD+ + H2O <=> Fatty acid + NADH + H+ (R00631, EC 1.2.1.3). Catalysed by aldehyde dehydrogenase (NAD+): ALDH2 (135890615); aldehyde dehydrogenase family 9 member A1: ALDH9A1 (135882514); aldehyde dehydrogenase family 7 member A1: ALDH7A1 (135880033).
* Fatty acid => omega-Hydroxy fatty acid. Fatty acid + Oxygen + [Reduced NADPH---hemoprotein reductase] <=> omega-Hydroxy fatty acid + [Oxidized NADPH---hemoprotein reductase] + H2O (R01348, EC 1.14.14.80). Catalysed by long-chain fatty acid omega-monooxygenase: 135879433.

Modules complete in this genome
* beta-Oxidation, acyl-CoA synthesis (M00086)
* beta-Oxidation (M00087)
